Pathway: Integrin signaling - Apostichopus japonicus (Japanese sea cucumber)
KEGG pathway ajj04518
Organism: Apostichopus japonicus (Japanese sea cucumber) (Eukaryotes > Animals > other Deuterostomes > Echinoderms)
The steps and any description are KEGG's general ones. This genome's genes are matched to them by orthology.
Only part of this genome's gene assignments is listed here.

## Interactions and regulation (reference wiring, genes placed by orthology)
- Key: -> activation, -| inhibition, => induced expression, =| repressed expression, --- binding, -+- dissociation, ..> indirect effect, -/- lost interaction, ... state change.
- 139973495 [LAMA1_2]/139962150 [LAMB2] -> 139958534 [ITGB1] group (139958534 [ITGB1], 139958597 [ITGB1], 139958706 [ITGB1], 139958791 [ITGB1], 139958896 [ITGB1])
- 139966345 [COL2A] group (139966345 [COL2A], 139974750 [COL4A], 139974751 [COL4A], 139973233 [COL9A]) -> 139958534 [ITGB1] group
- 139973495 [LAMA1_2]/139962150 [LAMB2] -> 139958534 [ITGB1] group
- 139966345 [COL2A] group -> 139958534 [ITGB1] group
- 139973495 [LAMA1_2]/139962150 [LAMB2] -> 139958534 [ITGB1] group
- 139961669 [RELN] -> 139958534 [ITGB1] group
- 139970937 [THBS2S]/139978319 [THBS2S] -> 139958534 [ITGB1] group
- 139973495 [LAMA1_2]/139962150 [LAMB2] -> the complex of 139958534 [ITGB1] group + 139959182 [ITGA6]
- 139971469 [FBN1] -> 139958534 [ITGB1] group
- 139970937 [THBS2S]/139978319 [THBS2S] -> 139958534 [ITGB1] group
- 139966345 [COL2A] group -> 139958534 [ITGB1] group
- 139966345 [COL2A] group -> 139958534 [ITGB1] group
- 139973495 [LAMA1_2]/139962150 [LAMB2] -> 139958534 [ITGB1] group
- 139973495 [LAMA1_2]/139962150 [LAMB2] -> 139959182 [ITGA6]
- 139970937 [THBS2S]/139978319 [THBS2S] -> the complex of 139958534 [ITGB1] group + 139958895 [ITGA4]
- the complex of 139982181 [FREM1_2] + 139968710 [FRAS1] -> the complex of 139958725 [ITGA8] + 139958534 [ITGB1] group
- 139970937 [THBS2S]/139978319 [THBS2S] -> 139958596 [ITGB3]
- 139970937 [THBS2S]/139978319 [THBS2S] -> the complex of 139958409 [ITGAV] + 139958596 [ITGB3]
- 139974750 [COL4A] group (139966345 [COL2A], 139974750 [COL4A], 139974751 [COL4A], 139973233 [COL9A], 139970937 [THBS2S], 139978319 [THBS2S], 139982181 [FREM1_2], 139971469 [FBN1], 139973495 [LAMA1_2], 139962150 [LAMB2], 139961669 [RELN], 139968710 [FRAS1]) -> the complex of 139958597 [ITGB1] group (139958534 [ITGB1], 139958597 [ITGB1], 139958706 [ITGB1], 139958791 [ITGB1], 139958896 [ITGB1], 139958596 [ITGB3]) + 139959182 [ITGA6] group (139959182 [ITGA6], 139958895 [ITGA4], 139958409 [ITGAV], 139958725 [ITGA8])
- the complex of 139958597 [ITGB1] group + 139959182 [ITGA6] group -> 139962155 [FLNA]; 139967003 [TLN]; 139983754 [VCL]; 139981044 [PXN]; 139972093 [ACTN1_4]; 139970700 [FERMT2]; the complex of 139977857 [PARV] + 139979778 [ILK]; 139974328 [PTK2]
- 139981044 [PXN] -> 139958631 [ACTB_G1] group (139958631 [ACTB_G1], 139958749 [ACTB_G1], 139958750 [ACTB_G1], 139958906 [ACTB_G1], 139958907 [ACTB_G1], 139959046 [ACTB_G1], 139959052 [ACTB_G1], 139959728 [ACTB_G1], 139967601 [ACTB_G1], 139985135 [ACTB_G1])
- 139983754 [VCL] -> 139958631 [ACTB_G1] group
- 139967003 [TLN] -> 139958631 [ACTB_G1] group
- 139962155 [FLNA] -> 139958631 [ACTB_G1] group
- the complex of 139977857 [PARV] + 139979778 [ILK] -> 139958631 [ACTB_G1] group
- 139972093 [ACTN1_4] -> 139958631 [ACTB_G1] group
- 139974328 [PTK2] -> 139982879 [PIK3R1_2_3]/139975976 [PIK3CA_B_D]/139976304 [PIK3CA_B_D]
- 139982879 [PIK3R1_2_3]/139975976 [PIK3CA_B_D]/139976304 [PIK3CA_B_D] -> 139971871 [AKT] (indirect effect)
- 139971871 [AKT] -> 139975837 [MTOR] (phosphorylation)
- 139979778 [ILK] -| 139977252 [GSK3B] (phosphorylation)
- 139979778 [ILK] -> 139971871 [AKT] (phosphorylation)
- 139977252 [GSK3B] -| 139964693 [CTNNB1] (phosphorylation)
- 139964693 [CTNNB1] -> 139967078 [CCND2] (indirect effect)
- 139959559 [RAC1] group (139959559 [RAC1], 139960688 [RAC1], 139963606 [RAC1], 139964251 [RAC1], 139964252 [RAC1], 139964254 [RAC1], 139964255 [RAC1], 139964256 [RAC1], 139974837 [RAC1], 139963607 [RAC3]) -> 139958631 [ACTB_G1] group (indirect effect)
- 139976508 [CDC42] -> 139958631 [ACTB_G1] group (indirect effect)

## Genes
- 139975976: phosphatidylinositol 4,5-bisphosphate 3-kinase catalytic subunit beta isoform-like [K00922; EC 2.7.1.153]
- 139976304: phosphatidylinositol 4,5-bisphosphate 3-kinase catalytic subunit alpha isoform-like isoform X1 [K00922; EC 2.7.1.153]
- 139964693: catenin beta 1 [K02105]
- 139982879: phosphoinositide-3-kinase regulatory subunit alpha/beta/delta [K02649]
- 139977252: glycogen synthase kinase-3 beta-like isoform X1 [K03083; EC 2.7.11.26]
- 139964576: epidermal growth factor receptor-like isoform X1 [K04361; EC 2.7.10.1]
- 139965011: epidermal growth factor receptor-like [K04361; EC 2.7.10.1]
- 139965012: epidermal growth factor receptor-like isoform X1 [K04361; EC 2.7.10.1]
- 139959559: ras-related protein Rac1 [K04392]
- 139960688: ras-related C3 botulinum toxin substrate 2-like [K04392]
- 139963606: ras-related C3 botulinum toxin substrate 1-like [K04392]
- 139964251: ras-related C3 botulinum toxin substrate 1-like isoform X1 [K04392]
- 139964252: ras-related C3 botulinum toxin substrate 1-like [K04392]
- 139964254: ras-related C3 botulinum toxin substrate 1-like [K04392]
- 139964255: ras-related C3 botulinum toxin substrate 1-like [K04392]
- 139964256: ras-related C3 botulinum toxin substrate 1-like [K04392]
- 139974837: ras-related C3 botulinum toxin substrate 2-like isoform X1 [K04392]
- 139976508: cdc42 homolog [K04393]
- 139962155: filamin-A-like isoform X1 [K04437]
- 139971871: RAC-gamma serine/threonine-protein kinase-like [K04456; EC 2.7.11.1]
- 139970937: thrombospondin-2-like isoform X1 [K04659]
- 139978319: cartilage oligomeric matrix protein-like isoform X1 [K04659]
- 139961870: hepatocyte growth factor receptor-like [K05099; EC 2.7.10.1]
- 139973495: laminin, alpha 1/2 [K05637]
- 139958631: actin-like [K05692]
- 139958749: actin, non-muscle 6.2-like isoform X1 [K05692]
- 139958750: actin, non-muscle 6.2-like [K05692]
- 139958906: actin, non-muscle 6.2 [K05692]
- 139958907: actin, non-muscle 6.2-like [K05692]
- 139959046: actin, non-muscle 6.2-like [K05692]
- 139959052: actin, non-muscle 6.2-like [K05692]
- 139959728: actin-5C-like [K05692]
- 139967601: actin, cytoskeletal [K05692]
- 139985135: actin, non-muscle 6.2-like [K05692]
- 139972093: alpha-actinin-like isoform X1 [K05699]
- 139983754: vinculin-like isoform X1 [K05700]
- 139958534: integrin beta-1-B-like isoform X1 [K05719]
- 139958597: integrin beta-1-A-like [K05719]
- 139958706: integrin beta-1-B-like [K05719]
- 139958791: integrin beta-1-like isoform X1 [K05719]
- 139958896: integrin beta-1-B-like isoform X1 [K05719]
- 139974328: focal adhesion kinase 1-like isoform X1 [K05725; EC 2.7.10.2]
- 139981044: paxillin [K05760]
- 139974750: uncharacterized protein isoform X1 [K06237]
- 139974751: uncharacterized protein [K06237]
- 139962150: laminin, beta 2 [K06243]
- 139961669: reelin [K06249; EC 3.4.21.-]
- 139967003: talin-1-like isoform X1 [K06271]
- 139979778: scaffold protein ILK-like [K06272; EC 2.7.11.1]
- 139977857: beta-parvin-like isoform X1 [K06275]
- 139958895: integrin alpha-9-like isoform X1 [K06483]
- 139959182: integrin alpha-6-like isoform X1 [K06485]
- 139958409: integrin alpha-8-like [K06487]
- 139958596: integrin beta-1-like isoform X1 [K06493]
- 139958725: integrin alpha-8-like [K06584]
- 139971469: fibrillin 1 [K06825]
- 139975837: serine/threonine-protein kinase mTOR-like [K07203; EC 2.7.11.1]
- 139963607: Ras-related C3 botulinum toxin substrate 3 [K07861]
- 139973233: collagen type IX alpha [K08131]
- 139967078: G1/S-specific cyclin-D2 [K10151]
- 139970700: kindlin 2 [K17083]
- 139966345: collagen type II alpha [K19719]
- 139968710: extracelluar matrix protein FRAS1 [K23379]
- 139982181: FRAS1-related extracelluar matrix protein 1/2 [K23380]
